Coenzyme metabolism > tetrapyrrol biosynthesis > protoporphyrin IX formation > protoporphyrinogen IX oxidase
Cardamine hirsuta, MapMan bin assignment (PLAZA 5.0)

Identifier: 7.12.4.3
Parent bin: Coenzyme metabolism > tetrapyrrol biosynthesis > protoporphyrin IX formation

Genes assigned to this bin (1):
- CARHR249980
